L-tyrosine biosynthesis in Aspergillus rambellii

Class: Amino-acid biosynthesis. Proteins placed by automatic annotation (unreviewed entries).

Sub-pathway: (4-hydroxyphenyl)pyruvate from prephenate (NADP(+) route)
Step 1 of 1: prephenate dehydrogenase (NADP(+)) (EC 1.3.1.13). Genes: ARAM_006984 (A0A0F8VVB9)
  prephenate + NADP(+) = 3-(4-hydroxyphenyl)pyruvate + CO2 + NADPH [RHEA:21640]
